Organism: Mycobacterium lehmannii. Proteins placed by automatic annotation (unreviewed entries).

Sub-pathway: IMP from 5-formamido-1-(5-phospho-D-ribosyl)imidazole-4-carboxamide
Step 1 of 1: IMP cyclohydrolase (EC 3.5.4.10); phosphoribosylaminoimidazolecarboxamide formyltransferase (EC 2.1.2.3). Genes: purH (AU192_17575, A0A117JHU0)
  IMP + H2O = 5-formamido-1-(5-phospho-D-ribosyl)imidazole-4-carboxamide [RHEA:18445]
  (6R)-10-formyltetrahydrofolate + 5-amino-1-(5-phospho-beta-D-ribosyl)imidazole-4-carboxamide = 5-formamido-1-(5-phospho-D-ribosyl)imidazole-4-carboxamide + (6S)-5,6,7,8-tetrahydrofolate [RHEA:22192]

Sub-pathway: N(1)-(5-phospho-D-ribosyl)glycinamide from 5-phospho-alpha-D-ribose 1-diphosphate
Step 1 of 2: amidophosphoribosyltransferase (EC 2.4.2.14). Genes: purF (AU192_18935, A0A124EPY8)
  5-phospho-beta-D-ribosylamine + L-glutamate + diphosphate = 5-phospho-alpha-D-ribose 1-diphosphate + L-glutamine + H2O [RHEA:14905]
Step 2 of 2: phosphoribosylamine--glycine ligase (EC 6.3.4.13). Genes: purD (AU192_18770, A0A117JKQ4)
  5-phospho-beta-D-ribosylamine + glycine + ATP = N(1)-(5-phospho-beta-D-ribosyl)glycinamide + ADP + phosphate + H(+) [RHEA:17453]

Sub-pathway: N(2)-formyl-N(1)-(5-phospho-D-ribosyl)glycinamide from N(1)-(5-phospho-D-ribosyl)glycinamide (10-formyl THF route)
Step 1 of 1: phosphoribosylglycinamide formyltransferase 1 (EC 2.1.2.2). Genes: purN (AU192_17570, A0A101A0S7)
  N(1)-(5-phospho-beta-D-ribosyl)glycinamide + (6R)-10-formyltetrahydrofolate = N(2)-formyl-N(1)-(5-phospho-beta-D-ribosyl)glycinamide + (6S)-5,6,7,8-tetrahydrofolate + H(+) [RHEA:15053]

Sub-pathway: 5-amino-1-(5-phospho-D-ribosyl)imidazole from N(2)-formyl-N(1)-(5-phospho-D-ribosyl)glycinamide
Step 1 of 2: phosphoribosylformylglycinamidine synthase (EC 6.3.5.3). Genes: purS (AU192_18870, A0A101A9T8), purL (AU192_18905, A0A101A9X0)
  N(2)-formyl-N(1)-(5-phospho-beta-D-ribosyl)glycinamide + L-glutamine + ATP + H2O = 2-formamido-N(1)-(5-O-phospho-beta-D-ribosyl)acetamidine + L-glutamate + ADP + phosphate + H(+) [RHEA:17129]
Step 1 of 2: phosphoribosylformylglycinamidine synthase (EC 6.3.5.3); glutaminase (EC 3.5.1.2). Genes: purQ (AU192_18875, A0A101A9E4)
  N(2)-formyl-N(1)-(5-phospho-beta-D-ribosyl)glycinamide + L-glutamine + ATP + H2O = 2-formamido-N(1)-(5-O-phospho-beta-D-ribosyl)acetamidine + L-glutamate + ADP + phosphate + H(+) [RHEA:17129]
  L-glutamine + H2O = L-glutamate + NH4(+) [RHEA:15889]
Step 2 of 2: phosphoribosylformylglycinamidine cyclo-ligase (EC 6.3.3.1). Genes: purM (AU192_18950, A0A101A9U4)
  2-formamido-N(1)-(5-O-phospho-beta-D-ribosyl)acetamidine + ATP = 5-amino-1-(5-phospho-beta-D-ribosyl)imidazole + ADP + phosphate + H(+) [RHEA:23032]

Sub-pathway: 5-amino-1-(5-phospho-D-ribosyl)imidazole-4-carboxylate from 5-amino-1-(5-phospho-D-ribosyl)imidazole (N5-CAIR route)
Step 1 of 2: 5-(carboxyamino)imidazole ribonucleotide synthase (EC 6.3.4.18). Genes: purK (AU192_06500, A0A101AAY6)
  5-amino-1-(5-phospho-beta-D-ribosyl)imidazole + hydrogencarbonate + ATP = 5-carboxyamino-1-(5-phospho-D-ribosyl)imidazole + ADP + phosphate + 2 H(+) [RHEA:19317]
Step 2 of 2: 5-(carboxyamino)imidazole ribonucleotide mutase (EC 5.4.99.18). Genes: purE (AU192_06495, A0A101ABC0)
  5-carboxyamino-1-(5-phospho-D-ribosyl)imidazole + H(+) = 5-amino-1-(5-phospho-D-ribosyl)imidazole-4-carboxylate [RHEA:13193]

Sub-pathway: 5-amino-1-(5-phospho-D-ribosyl)imidazole-4-carboxamide from 5-amino-1-(5-phospho-D-ribosyl)imidazole-4-carboxylate
Step 1 of 2: phosphoribosylaminoimidazolesuccinocarboxamide synthase (EC 6.3.2.6). Genes: purC (AU192_18825, A0A101A936)
  5-amino-1-(5-phospho-D-ribosyl)imidazole-4-carboxylate + L-aspartate + ATP = (2S)-2-[5-amino-1-(5-phospho-beta-D-ribosyl)imidazole-4-carboxamido]succinate + ADP + phosphate + 2 H(+) [RHEA:22628]
Step 2 of 2: adenylosuccinate lyase (EC 4.3.2.2). Genes: AU192_18795 (A0A101A9V8)
  (2S)-2-[5-amino-1-(5-phospho-beta-D-ribosyl)imidazole-4-carboxamido]succinate = 5-amino-1-(5-phospho-beta-D-ribosyl)imidazole-4-carboxamide + fumarate [RHEA:23920]
  N(6)-(1,2-dicarboxyethyl)-AMP = fumarate + AMP [RHEA:16853]

Sub-pathway: formate from 10-formyl-5,6,7,8-tetrahydrofolate
Step 1 of 1: formyltetrahydrofolate deformylase (EC 3.5.1.10). Genes: purU (AU192_19385, A0A101A3F3)
  (6R)-10-formyltetrahydrofolate + H2O = (6S)-5,6,7,8-tetrahydrofolate + formate + H(+) [RHEA:19833]

Pathway: IMP biosynthesis via de novo pathway (purine metabolism) in Mycobacterium lehmannii.
